Cytoskeleton organisation > microfilament network > actin-membrane compartment interaction > NET-type actin-membrane nexus protein families
Hordeum vulgare, MapMan bin assignment (PLAZA 5.0)

Identifier: 20.2.5.1
Parent bin: Cytoskeleton organisation > microfilament network > actin-membrane compartment interaction
Child terms with annotated genes: Cytoskeleton organisation > microfilament network > actin-membrane compartment interaction > NET-type actin-membrane nexus protein families > actin-binding protein (NET1) (4); Cytoskeleton organisation > microfilament network > actin-membrane compartment interaction > NET-type actin-membrane nexus protein families > actin-binding protein (NET2) (4); Cytoskeleton organisation > microfilament network > actin-membrane compartment interaction > NET-type actin-membrane nexus protein families > actin-binding protein (NET3) (1); Cytoskeleton organisation > microfilament network > actin-membrane compartment interaction > NET-type actin-membrane nexus protein families > actin-binding protein (NET4) (3)

Cytoskeleton organisation > microfilament network > actin-membrane compartment interaction > NET-type actin-membrane nexus protein families > actin-binding protein (NET1) (4):
Horvu_MOREX_1H01G226200, Horvu_MOREX_5H01G078300, Horvu_MOREX_5H01G550700, Horvu_MOREX_4H01G423500

Cytoskeleton organisation > microfilament network > actin-membrane compartment interaction > NET-type actin-membrane nexus protein families > actin-binding protein (NET2) (4):
Horvu_MOREX_3H01G722500 Horvu_MOREX_1H01G456500 Horvu_MOREX_2H01G083900 Horvu_MOREX_1H01G066200

Cytoskeleton organisation > microfilament network > actin-membrane compartment interaction > NET-type actin-membrane nexus protein families > actin-binding protein (NET3) (1):
Horvu_MOREX_2H01G140500

Cytoskeleton organisation > microfilament network > actin-membrane compartment interaction > NET-type actin-membrane nexus protein families > actin-binding protein (NET4) (3):
- Horvu_MOREX_1H01G162100
- Horvu_MOREX_3H01G107300
- Horvu_MOREX_3H01G107400
